Fatty acid beta-oxidation in Methanonatronarchaeum thermophilum

Class: Lipid metabolism. Proteins placed by automatic annotation (unreviewed entries).

Other members. Genes: AMET1_1144 (A0A1Y3G9Y7)
